Organism: Aggregatibacter segnis ATCC 33393. Proteins placed by automatic annotation (unreviewed entries).

Sub-pathway: L-leucine from 3-methyl-2-oxobutanoate
Step 1 of 4: 2-isopropylmalate synthase (EC 2.3.3.13). Genes: leuA (HMPREF9064_0259, E6KVS7)
  3-methyl-2-oxobutanoate + acetyl-CoA + H2O = (2S)-2-isopropylmalate + CoA + H(+) [RHEA:21524]
Step 2 of 4: 3-isopropylmalate dehydratase (EC 4.2.1.33). Genes: leuD (HMPREF9064_0256, E6KVS4), leuC (HMPREF9064_0257, E6KVS5)
  (2R,3S)-3-isopropylmalate = (2S)-2-isopropylmalate [RHEA:32287]
Step 3 of 4: 3-isopropylmalate dehydrogenase (EC 1.1.1.85). Genes: leuB (HMPREF9064_0258, E6KVS6)
  (2R,3S)-3-isopropylmalate + NAD(+) = 4-methyl-2-oxopentanoate + CO2 + NADH [RHEA:32271]
Step 4 of 4: branched-chain-amino-acid transaminase (EC 2.6.1.42). Genes: ilvE2 (HMPREF9064_1075, E6KY43)
  L-valine + 2-oxoglutarate = 3-methyl-2-oxobutanoate + L-glutamate [RHEA:24813]
  L-isoleucine + 2-oxoglutarate = (S)-3-methyl-2-oxopentanoate + L-glutamate [RHEA:24801]
  L-leucine + 2-oxoglutarate = 4-methyl-2-oxopentanoate + L-glutamate [RHEA:18321]

Pathway: L-leucine biosynthesis (amino-acid biosynthesis) in Aggregatibacter segnis ATCC 33393.
